Phospholipid metabolism in Shimia haliotis

Class: Lipid metabolism. Proteins placed by automatic annotation (unreviewed entries).

Member: acyl phosphate:glycerol-3-phosphate acyltransferase (EC 2.3.1.275). Genes: plsY (SAMN04488036_105155, A0A1I4F4Z0)
  an acyl phosphate + sn-glycerol 3-phosphate = a 1-acyl-sn-glycero-3-phosphate + phosphate [RHEA:34075]
Member: phosphate acyltransferase (EC 2.3.1.274). Genes: plsX (SAMN04488036_101469, A0A1I4ANY7)
  a fatty acyl-[ACP] + phosphate = an acyl phosphate + holo-[ACP] [RHEA:42292]
